A KEGG organism pathway
Organism: Flavobacterium panici (Prokaryotes > Bacteria > Bacteroidota > Flavobacterium)
Derived from the reference map by orthology, which does not show that the pathway is active here.

[Reaction sequence 1 (genes listed for only part of it)]
(1) Propanoyl-CoA => (S)-Methylmalonyl-CoA. Reaction R01859. No gene is listed for this step.
(2) (S)-Methylmalonyl-CoA <=> (R)-Methylmalonyl-CoA. (R)-Methylmalonyl-CoA <=> (S)-Methylmalonyl-CoA (R02765, EC 5.1.99.1). Catalysed by methylmalonyl-CoA/ethylmalonyl-CoA epimerase: mce (NLJ00_03665).
(3) (R)-Methylmalonyl-CoA <=> Succinyl-CoA (R00833, EC 5.4.99.2). Catalysed by methylmalonyl-CoA mutase: NLJ00_00045, scpA (NLJ00_00055).

[Further reactions]
- Propanoyl-CoA <=> Propenoyl-CoA. Propanoyl-CoA + Oxygen <=> Propenoyl-CoA + Hydrogen peroxide (R12356, EC 1.3.3.6). Catalysed by acyl-CoA oxidase: NLJ00_15965.
- (Z)-But-2-ene-1,2,3-tricarboxylate <=> (2S,3R)-3-Hydroxybutane-1,2,3-tricarboxylate. (2S,3R)-3-Hydroxybutane-1,2,3-tricarboxylate <=> (Z)-But-2-ene-1,2,3-tricarboxylate + H2O (R04425, EC 4.2.1.99). Catalysed by aconitate hydratase 2 / 2-methylisocitrate dehydratase: NLJ00_10635.
- Propanoyl-CoA <=> Propionyladenylate. Propionyladenylate + CoA <=> AMP + Propanoyl-CoA (R00926, EC 6.2.1.1). Catalysed by acetyl-CoA synthetase: acs (NLJ00_18405).
- Propionyladenylate <=> Propanoate. ATP + Propanoate <=> Diphosphate + Propionyladenylate (R01354, EC 6.2.1.1). Catalysed by acetyl-CoA synthetase: acs.
- Propanoyl phosphate <=> Propanoyl-CoA. Propanoyl-CoA + Orthophosphate <=> Propanoyl phosphate + CoA (R00921, EC 2.3.1.8). Catalysed by phosphate acetyltransferase: pta (NLJ00_15295).
- Thiamin diphosphate + 2-Oxobutanoate => 2-(alpha-Hydroxypropyl)thiamine diphosphate. 2-Oxobutanoate + Thiamin diphosphate <=> 2-(alpha-Hydroxypropyl)thiamine diphosphate + CO2 (R10996, EC 1.2.4.4). Catalysed by 2-oxoisovalerate dehydrogenase E1 component: NLJ00_18565.
- 2-(alpha-Hydroxypropyl)thiamine diphosphate + Enzyme N6-(lipoyl)lysine <=> Enzyme N6-(S-propyldihydrolipoyl)lysine + Thiamin diphosphate (R10997, EC 1.2.4.4). Catalysed by 2-oxoisovalerate dehydrogenase E1 component: NLJ00_18565.
- Enzyme N6-(dihydrolipoyl)lysine => Enzyme N6-(lipoyl)lysine. Enzyme N6-(dihydrolipoyl)lysine + NAD+ <=> Enzyme N6-(lipoyl)lysine + NADH + H+ (R07618, EC 1.8.1.4). Catalysed by dihydrolipoyl dehydrogenase: lpdA (NLJ00_16015), lpdA (NLJ00_22895), lpdA (NLJ00_11550).
- Propanoate <=> Propanoyl phosphate. ATP + Propanoate <=> ADP + Propanoyl phosphate (R01353, EC 2.7.2.1). Catalysed by acetate kinase: NLJ00_15300.
- Acetyl-CoA => Malonyl-CoA. ATP + Acetyl-CoA + HCO3- <=> ADP + Orthophosphate + Malonyl-CoA (R00742, EC 6.4.1.2). Catalysed by acetyl-CoA carboxylase, biotin carboxylase subunit: accC (NLJ00_03525); acetyl-CoA carboxylase carboxyl transferase subunit alpha: NLJ00_00210; acetyl-CoA carboxylase carboxyl transferase subunit beta: accD (NLJ00_07740); acetyl-CoA carboxylase biotin carboxyl carrier protein: accB (NLJ00_03530).
- Succinate <=> Succinyl-CoA. ATP + Succinate + CoA <=> ADP + Orthophosphate + Succinyl-CoA (R00405, EC 6.2.1.5). Catalysed by succinyl-CoA synthetase alpha subunit: sucD (NLJ00_18190); succinyl-CoA synthetase beta subunit: sucC (NLJ00_11720).
- Glycerone phosphate => Methylglyoxal. Glycerone phosphate <=> Methylglyoxal + Orthophosphate (R01016, EC 4.2.3.3). Catalysed by methylglyoxal synthase: NLJ00_22120.
- Methylglyoxal => Hydroxyacetone. Methylglyoxal + NADPH + H+ <=> Hydroxyacetone + NADP+ (R02528, EC 1.1.1.-). Catalysed by NADP-dependent alcohol dehydrogenase: NLJ00_04190.

This pathway is Propanoate metabolism - Flavobacterium panici.
KEGG pathway fpb00640
Class: Metabolism > Carbohydrate metabolism
